# Mismatch repair - Castellaniella defragrans
KEGG pathway cdn03430
Organism: Castellaniella defragrans (Prokaryotes > Bacteria > Betaproteobacteria > Castellaniella)
The steps and any description are KEGG's general ones. This genome's genes are matched to them by orthology.
Class: Genetic Information Processing > Replication and repair

[Genes]
* BN940_04706: DNA mismatch repair protein MutS [K03555]
* BN940_15116: DNA mismatch repair protein MutL [K03572]
* BN940_11316: ATP-dependent DNA helicase UvrD/PcrA [K03657; EC 5.6.2.4]
* BN940_11486: Exodeoxyribonuclease VII large subunit [K03601; EC 3.1.11.6]
* BN940_12621: Exodeoxyribonuclease VII small subunit [K03602; EC 3.1.11.6]
* BN940_11081: Single-stranded-DNA-specific exonuclease RecJ [K07462; EC 3.1.-.-]
* BN940_01916: Single-stranded DNA-binding protein [K03111]
* BN940_06531: hypothetical protein [K03111]
* BN940_12341: DNA polymerase III alpha subunit [K02337; EC 2.7.7.7]
* BN940_00916: DNA polymerase III beta subunit [K02338; EC 2.7.7.7]
* BN940_04371: DNA polymerase III subunits gamma and tau [K02343; EC 2.7.7.7]
* BN940_05756: DNA polymerase III delta subunit [K02340; EC 2.7.7.7]
* BN940_10036: DNA polymerase III delta prime subunit [K02341; EC 2.7.7.7]
* BN940_03816: DNA polymerase III epsilon subunit [K02342; EC 2.7.7.7]
* BN940_17551: DNA polymerase III epsilon subunit [K02342; EC 2.7.7.7]
* BN940_05496: DNA polymerase III chi subunit [K02339; EC 2.7.7.7]
* BN940_05236: DNA ligase [K01972; EC 6.5.1.2]
